EMBL GEMs Aestuariibacter aggregatus CGMCC 1 8995: Glycine, serine, alanine, and threonine metabolism
Organism: Aestuariibacter aggregatus CGMCC 1 8995
3 reactions and 2 genes.
The model file names no subsystems; reactions are grouped by the subsystem or pathway that their identifiers have in BiGG, VMH, KEGG or MetaCyc, so a group may be only a fragment of its pathway.

1. Glycine C acetyltransferase  irreversible, EC 2.3.1.37
   L-2-Amino-3-oxobutanoate + CoA → Acetyl-CoA + Glycine  (cytosol)
   Genes: WP_073323997.1

2. L-allo-Threonine Aldolase, EC 4.1.2.5
   L-Allo-threonine → Acetaldehyde + Glycine  (cytosol)
   Genes: WP_073322931.1

3. Threonine aldolase, EC 4.1.2.5
   L-Threonine → Acetaldehyde + Glycine  (cytosol)
   Genes: WP_073322931.1